Carbon fixation in photosynthetic organisms - Australozyma saopauloensis
KEGG pathway asau00710
Organism: Australozyma saopauloensis (Eukaryotes > Fungi > Ascomycetes > Pichiomycetes)
Genes are placed on KEGG's reference pathway by orthology. The organism may not use every step.
Class: Metabolism > Energy metabolism

Reductive pentose phosphate cycle (Calvin cycle) (module M00165, partly present):
Step 1: CO2 + D-Ribulose 1,5-bisphosphate => 3-Phospho-D-glycerate. Reaction R00024. No gene is listed for this step.
Step 2: 3-Phospho-D-glycerate => 3-Phospho-D-glyceroyl phosphate. ATP + 3-Phospho-D-glycerate <=> ADP + 3-Phospho-D-glyceroyl phosphate (R01512, EC 2.7.2.3). Catalysed by phosphoglycerate kinase: PGK1 (88174876).
Step 3: 3-Phospho-D-glyceroyl phosphate => D-Glyceraldehyde 3-phosphate. D-Glyceraldehyde 3-phosphate + Orthophosphate + NAD+ <=> 3-Phospho-D-glyceroyl phosphate + NADH + H+ (R01061, EC 1.2.1.12). Catalysed by glyceraldehyde 3-phosphate dehydrogenase (phosphorylating): PUMCH_002036 (88173101), PUMCH_002049 (88173114).
Step 4: D-Glyceraldehyde 3-phosphate <=> Glycerone phosphate (R01015, EC 5.3.1.1). Catalysed by triosephosphate isomerase (TIM): TPI1 (88174890).
Step 5: D-Glyceraldehyde 3-phosphate + Glycerone phosphate => D-Fructose 1,6-bisphosphate. D-Fructose 1,6-bisphosphate <=> Glycerone phosphate + D-Glyceraldehyde 3-phosphate (R01068, EC 4.1.2.13). Catalysed by fructose-bisphosphate aldolase, class II: FBA1 (88172599).
Step 6: D-Fructose 1,6-bisphosphate => D-Fructose 6-phosphate. D-Fructose 1,6-bisphosphate + H2O <=> D-Fructose 6-phosphate + Orthophosphate (R00762, EC 3.1.3.11). Catalysed by fructose-1,6-bisphosphatase I: FBP1 (88173443).
Step 7: D-Fructose 6-phosphate + D-Glyceraldehyde 3-phosphate <=> D-Erythrose 4-phosphate + D-Xylulose 5-phosphate (R01067, EC 2.2.1.1). Catalysed by transketolase: TKL1 (88172742).
Step 8: D-Erythrose 4-phosphate + Glycerone phosphate => Sedoheptulose 1,7-bisphosphate. Sedoheptulose 1,7-bisphosphate <=> Glycerone phosphate + D-Erythrose 4-phosphate (R01829, EC 4.1.2.13). Catalysed by fructose-bisphosphate aldolase, class II: FBA1.
Step 9: From the product of step 7: D-Erythrose 4-phosphate + D-Fructose 6-phosphate => Sedoheptulose 7-phosphate + D-Glyceraldehyde 3-phosphate. Sedoheptulose 7-phosphate + D-Glyceraldehyde 3-phosphate <=> D-Erythrose 4-phosphate + D-Fructose 6-phosphate (R08575, EC 2.2.1.2). Catalysed by transaldolase: TAL1 (88172581).
Step 10: From the product of step 8: Sedoheptulose 1,7-bisphosphate => Sedoheptulose 7-phosphate. Reaction R01845. No gene is listed for this step.
Step 11: Sedoheptulose 7-phosphate + D-Glyceraldehyde 3-phosphate <=> D-Ribose 5-phosphate + D-Xylulose 5-phosphate (R01641, EC 2.2.1.1). Catalysed by transketolase: TKL1.
Step 12: D-Ribose 5-phosphate <=> D-Ribulose 5-phosphate (R01056, EC 5.3.1.6). Catalysed by ribose 5-phosphate isomerase A: RKI1 (88176022).
Step 13: From the product of step 11: D-Xylulose 5-phosphate => D-Ribulose 5-phosphate. D-Ribulose 5-phosphate <=> D-Xylulose 5-phosphate (R01529, EC 5.1.3.1). Catalysed by ribulose-phosphate 3-epimerase: PUMCH_003496 (88174560).
Step 14: D-Ribulose 5-phosphate => D-Ribulose 1,5-bisphosphate. Reaction R01523. No gene is listed for this step.

C4-dicarboxylic acid cycle, phosphoenolpyruvate carboxykinase type (module M00170, partly present):
Step 1: Phosphoenolpyruvate => Oxaloacetate. Reaction R00345. No gene is listed for this step.
Step 2: Oxaloacetate <=> L-Aspartate. L-Aspartate + 2-Oxoglutarate <=> Oxaloacetate + L-Glutamate (R00355, EC 2.6.1.1). Catalysed by aspartate aminotransferase, cytoplasmic: AAT22 (88173006), AAT21 (88174033); aspartate aminotransferase, mitochondrial: AAT1 (88173776).
Step 3: L-Aspartate <=> Oxaloacetate. Reaction R00355 (AAT22, AAT21, AAT1), as in step 2 of module M00170.
Step 4: Oxaloacetate => Phosphoenolpyruvate. ATP + Oxaloacetate <=> ADP + Phosphoenolpyruvate + CO2 (R00341, EC 4.1.1.49). Catalysed by phosphoenolpyruvate carboxykinase (ATP): PCK1 (88175578).

Further reactions:
- Oxaloacetate => (S)-Malate. (S)-Malate + NAD+ <=> Oxaloacetate + NADH + H+ (R00342, EC 1.1.1.37). Catalysed by malate dehydrogenase: MDH1 (88172995), MDH1-1 (88173004), MDH1-3 (88175492).
- Pyruvate <=> L-Alanine. L-Alanine + 2-Oxoglutarate <=> Pyruvate + L-Glutamate (R00258, EC 2.6.1.2). Catalysed by alanine transaminase: ALT1 (88171399).
